Organism: Slackia heliotrinireducens DSM 20476, genome GCF_000023885.1 (Actinomycetota); 3 of 6 orthologous groups of one pathway present.

- GdhA, Glutamate dehydrogenase (COG0334; EC 1.4.1.2;EC 1.4.1.4): SHEL_RS05140 (WP_012798188.1, 451 aa)
  L-glutamate + NAD(+) + H2O = 2-oxoglutarate + NH4(+) + NADH + H(+); L-glutamate + NADP(+) + H2O = 2-oxoglutarate + NH4(+) + NADPH + H(+)
- GlnA, Glutamine synthetase (COG0174; EC 6.3.1.2): SHEL_RS09745 (WP_012799103.1, 444 aa)
  L-glutamate + NH4(+) + ATP = L-glutamine + ADP + phosphate + H(+)
- GltD, NADPH-dependent glutamate synthase small chain (COG0493; EC 1.4.1.13): SHEL_RS08080 (WP_012798775.1, 612 aa), SHEL_RS12435 (WP_050749669.1, 610 aa), SHEL_RS13110 (WP_012799760.1, 739 aa)
  2 L-glutamate + NADP(+) = L-glutamine + 2-oxoglutarate + NADPH + H(+)
Not found in this genome: GltB1 (COG0067), GltB2 (COG0069), GltB3 (COG0070)

Pathway or system: Glutamine biosynthesis.
